Phenylalanine, tyrosine and tryptophan biosynthesis in Photobacterium phosphoreum
Subsystem of Photobacterium_phosphoreum_S17_bc13__testmultiplegenomes.RAST.fbamodel (TheMEMOLab/SalmonMicrobialGenomeAtlas_SMGA), a genome-scale metabolic model of Photobacterium phosphoreum. It holds 19 reactions and 18 genes.
The model file names no subsystems; reactions are grouped by the subsystem or pathway that their identifiers have in BiGG, VMH, KEGG or MetaCyc, so a group may be only a fragment of its pathway.

1. ATP:shikimate 3-phosphotransferase, EC 2.7.1.71
   ATP + Shikimate -> ADP + H+ + 3-phosphoshikimate  (cytosol_0)
   Genes: Photobacterium_phosphoreum_S17_bc13__testmultiplegenomes.RAST.CDS.1807

2. Phosphoenolpyruvate 3 phosphoshikimate 5 O 1 carboxyvinyl transferase, EC 2.5.1.19
   Phosphoenolpyruvate + 3-phosphoshikimate <-> Phosphate + 5-O--1-Carboxyvinyl-3-phosphoshikimate  (cytosol_0)
   Genes: Photobacterium_phosphoreum_S17_bc13__testmultiplegenomes.RAST.CDS.1504 or Photobacterium_phosphoreum_S17_bc13__testmultiplegenomes.RAST.CDS.2

3. 5 O 1 Carboxyvinyl 3 phosphoshikimate phosphate lyase chorismate forming, EC 4.2.3.5
   5-O--1-Carboxyvinyl-3-phosphoshikimate -> Phosphate + Chorismate  (cytosol_0)
   Genes: Photobacterium_phosphoreum_S17_bc13__testmultiplegenomes.RAST.CDS.1306

4. Chorismate pyruvate-lyase (amino-accepting), EC 4.1.3.27
   L-Glutamine + Chorismate -> Pyruvate + L-Glutamate + H+ + Anthranilate  (cytosol_0)
   Genes: Photobacterium_phosphoreum_S17_bc13__testmultiplegenomes.RAST.CDS.3034 and Photobacterium_phosphoreum_S17_bc13__testmultiplegenomes.RAST.CDS.3035

5. N 5 Phospho D ribosylanthranilate pyrophosphate phosphoribosyl transferase, EC 2.4.2.18
   Anthranilate + PRPP -> PPi + H+ + N-5-phosphoribosyl-anthranilate  (cytosol_0)
   Genes: Photobacterium_phosphoreum_S17_bc13__testmultiplegenomes.RAST.CDS.3033

6. N-(5-Phospho-beta-D-ribosyl)anthranilate ketol-isomerase, EC 5.3.1.24
   N-5-phosphoribosyl-anthranilate <-> 1-(2-carboxyphenylamino)-1-deoxyribulose 5-phosphate  (cytosol_0)
   Genes: Photobacterium_phosphoreum_S17_bc13__testmultiplegenomes.RAST.CDS.3032

7. 1 2 Carboxyphenylamino 1 deoxy D ribulose 5 phosphate carboxy lyasecyclizing, EC 4.1.1.48
   H+ + 1-(2-carboxyphenylamino)-1-deoxyribulose 5-phosphate -> H2O + CO2 + Indoleglycerol phosphate  (cytosol_0)
   Genes: Photobacterium_phosphoreum_S17_bc13__testmultiplegenomes.RAST.CDS.3032

8. 1S 2R 1 C indol 3 ylglycerol 3 phosphate D glyceraldehyde 3 phosphate lyase, EC 4.1.2.8, 4.2.1.20
   Indoleglycerol phosphate <-> Glyceraldehyde3-phosphate + indol  (cytosol_0)
   Genes: Photobacterium_phosphoreum_S17_bc13__testmultiplegenomes.RAST.CDS.3029 and (Photobacterium_phosphoreum_S17_bc13__testmultiplegenomes.RAST.CDS.3031 or Photobacterium_phosphoreum_S17_bc13__testmultiplegenomes.RAST.CDS.3030)

9. L serine hydro lyase adding indole L tryptophan forming, EC 4.2.1.122, 4.2.1.20
   L-Serine + indol -> H2O + L-Tryptophan  (cytosol_0)
   Genes: (Photobacterium_phosphoreum_S17_bc13__testmultiplegenomes.RAST.CDS.3030 or Photobacterium_phosphoreum_S17_bc13__testmultiplegenomes.RAST.CDS.3031) and Photobacterium_phosphoreum_S17_bc13__testmultiplegenomes.RAST.CDS.3029

10. Chorismate pyruvatemutase, EC 5.4.99.5
   Chorismate -> Prephenate  (cytosol_0)
   Genes: (Photobacterium_phosphoreum_S17_bc13__testmultiplegenomes.RAST.CDS.1504 or Photobacterium_phosphoreum_S17_bc13__testmultiplegenomes.RAST.CDS.1503) or Photobacterium_phosphoreum_S17_bc13__testmultiplegenomes.RAST.CDS.1503

11. Prephenate:NAD+ oxidoreductase(decarboxylating), EC 1.3.1.12
   NAD + Prephenate -> NADH + CO2 + p-hydroxyphenylpyruvate  (cytosol_0)
   Genes: Photobacterium_phosphoreum_S17_bc13__testmultiplegenomes.RAST.CDS.1504 or Photobacterium_phosphoreum_S17_bc13__testmultiplegenomes.RAST.CDS.2

12. Prephenate:NADP+ oxidoreductase(decarboxylating), EC 1.3.1.13
   NADP + Prephenate -> NADPH + CO2 + p-hydroxyphenylpyruvate  (cytosol_0)
   Genes: Photobacterium_phosphoreum_S17_bc13__testmultiplegenomes.RAST.CDS.1504

13. prephenate hydro lyase decarboxylating phenylpyruvate forming, EC 4.2.1.51, 4.2.1.91
   H+ + Prephenate -> H2O + CO2 + Phenylpyruvate  (cytosol_0)
   Genes: (Photobacterium_phosphoreum_S17_bc13__testmultiplegenomes.RAST.CDS.1503 or Photobacterium_phosphoreum_S17_bc13__testmultiplegenomes.RAST.CDS.1504) or Photobacterium_phosphoreum_S17_bc13__testmultiplegenomes.RAST.CDS.1503

14. chorismate pyruvate lyase amino accepting anthranilate forming, EC 4.1.3.27
   NH3 + Chorismate -> H2O + Pyruvate + H+ + Anthranilate  (cytosol_0)
   Genes: Photobacterium_phosphoreum_S17_bc13__testmultiplegenomes.RAST.CDS.3034 and Photobacterium_phosphoreum_S17_bc13__testmultiplegenomes.RAST.CDS.3035

15. Shikimate NADP plus 3 oxidoreductase, EC 1.1.1.25, 1.1.1.282
   NADP + Shikimate <-> NADPH + H+ + 3-Dehydroshikimate  (cytosol_0)
   Genes: Photobacterium_phosphoreum_S17_bc13__testmultiplegenomes.RAST.CDS.2076

16. Phosphoenolpyruvate D erythrose 4 phosphate C 1 carboxyvinyltransferase phosphate hydrolysing 2 carboxy 2 oxoethyl forming, EC 2.5.1.54, 4.1.2.15
   H2O + Phosphoenolpyruvate + D-Erythrose4-phosphate -> Phosphate + DAHP  (cytosol_0)
   Genes: Photobacterium_phosphoreum_S17_bc13__testmultiplegenomes.RAST.CDS.3714 or Photobacterium_phosphoreum_S17_bc13__testmultiplegenomes.RAST.CDS.268 or Photobacterium_phosphoreum_S17_bc13__testmultiplegenomes.RAST.CDS.1505

17. 2 Dehydro 3 deoxy D arabino heptonate 7 phosphate phosphate lyase cyclyzing, EC 4.2.3.4
   DAHP -> Phosphate + 5-Dehydroquinate  (cytosol_0)
   Genes: Photobacterium_phosphoreum_S17_bc13__testmultiplegenomes.RAST.CDS.1806

18. 3-Dehydroquinate hydro-lyase, EC 4.2.1.10
   5-Dehydroquinate -> H2O + 3-Dehydroshikimate  (cytosol_0)
   Genes: Photobacterium_phosphoreum_S17_bc13__testmultiplegenomes.RAST.CDS.2210

19. L-arogenate:NAD+ oxidoreductase, EC 1.3.1.43, 1.3.1.79
   NAD + Pretyrosine -> NADH + CO2 + L-Tyrosine  (cytosol_0)
   Genes: Photobacterium_phosphoreum_S17_bc13__testmultiplegenomes.RAST.CDS.1504

Genes: Photobacterium_phosphoreum_S17_bc13__testmultiplegenomes.RAST.CDS.3029, Photobacterium_phosphoreum_S17_bc13__testmultiplegenomes.RAST.CDS.3031, Photobacterium_phosphoreum_S17_bc13__testmultiplegenomes.RAST.CDS.3030, Photobacterium_phosphoreum_S17_bc13__testmultiplegenomes.RAST.CDS.1807, Photobacterium_phosphoreum_S17_bc13__testmultiplegenomes.RAST.CDS.1504, Photobacterium_phosphoreum_S17_bc13__testmultiplegenomes.RAST.CDS.2, Photobacterium_phosphoreum_S17_bc13__testmultiplegenomes.RAST.CDS.1806, Photobacterium_phosphoreum_S17_bc13__testmultiplegenomes.RAST.CDS.3034, Photobacterium_phosphoreum_S17_bc13__testmultiplegenomes.RAST.CDS.3035, Photobacterium_phosphoreum_S17_bc13__testmultiplegenomes.RAST.CDS.1503, Photobacterium_phosphoreum_S17_bc13__testmultiplegenomes.RAST.CDS.2076, Photobacterium_phosphoreum_S17_bc13__testmultiplegenomes.RAST.CDS.1306, Photobacterium_phosphoreum_S17_bc13__testmultiplegenomes.RAST.CDS.3032, Photobacterium_phosphoreum_S17_bc13__testmultiplegenomes.RAST.CDS.3033, Photobacterium_phosphoreum_S17_bc13__testmultiplegenomes.RAST.CDS.2210, Photobacterium_phosphoreum_S17_bc13__testmultiplegenomes.RAST.CDS.3714, Photobacterium_phosphoreum_S17_bc13__testmultiplegenomes.RAST.CDS.268, Photobacterium_phosphoreum_S17_bc13__testmultiplegenomes.RAST.CDS.1505